Organism: Helianthus annuus
Source: MapMan bin assignment (PLAZA 5.0)

Genes assigned to this bin (5):
HanXRQChr01g0012921, HanXRQChr09g0263911, HanXRQChr10g0287561, HanXRQChr10g0291681, HanXRQChr16g0522651

MapMan bin: RNA biosynthesis > transcriptional regulation > B3  transcription factor superfamily > transcription factor (LAV-VAL)
Identifier: 15.5.5.4
Parent bin: RNA biosynthesis > transcriptional regulation > B3  transcription factor superfamily
